Organism: Kutzneria albida DSM 43870, genome GCF_000525635.1 (Actinomycetota); 1 of 6 orthologous groups of one pathway present.

- ChiX, Type X secretion system peptidoglycan hydrolase component ChiX (COG6078): KALB_RS27195 (WP_025358842.1, 224 aa)
Not found in this genome: ChiW (COG6077), ChiY (COG6079), ChiZ (COG6080), LydA (COG6081), ZliS (COG3926)

Pathway or system: Type X secretion system.
